Organism: Pseudochrobactrum asaccharolyticum. Proteins placed by automatic annotation (unreviewed entries).

Sub-pathway: L-leucine from 3-methyl-2-oxobutanoate
Step 1 of 4: 2-isopropylmalate synthase (EC 2.3.3.13). Genes: leuA (DFR47_104403, A0A366E0R5)
  3-methyl-2-oxobutanoate + acetyl-CoA + H2O = (2S)-2-isopropylmalate + CoA + H(+) [RHEA:21524]
Step 2 of 4: 3-isopropylmalate dehydratase (EC 4.2.1.33). Genes: leuC (DFR47_102684, A0A366E697), leuD (DFR47_102773, A0A366E6I8)
  (2R,3S)-3-isopropylmalate = (2S)-2-isopropylmalate [RHEA:32287]
Step 3 of 4: 3-isopropylmalate dehydrogenase (EC 1.1.1.85). Genes: leuB (DFR47_102752, A0A366E865)
  (2R,3S)-3-isopropylmalate + NAD(+) = 4-methyl-2-oxopentanoate + CO2 + NADH [RHEA:32271]

Pathway: L-leucine biosynthesis (amino-acid biosynthesis) in Pseudochrobactrum asaccharolyticum.
